Pathway: Bacterial secretion system - Sulfurimonas paralvinellae
KEGG pathway spal03070
Organism: Sulfurimonas paralvinellae (Prokaryotes > Bacteria > Campylobacterota > Sulfurimonas)
The steps and any description are KEGG's general ones. This genome's genes are matched to them by orthology.
Class: Environmental Information Processing > Membrane transport

Genes:
  FM071_02600: TolC family protein [K12340]
  FM071_03945: TolC family protein [K12340]
  FM071_03965: TolC family protein [K12340]
  FM071_04685: TolC family protein [K12340]
  FM071_05765: TolC family protein [K12340]
  FM071_06490: transporter [K12340]
  mshL (FM071_03640): pilus (MSHA type) biogenesis protein MshL [K02453]
  FM071_03615: type II secretion system F family protein [K02455]
  FM071_03620: general secretion pathway protein GspE [K02454; EC 7.4.2.8]
  secD (FM071_02165): protein translocase subunit SecD [K03072]
  secF (FM071_02170): protein translocase subunit SecF [K03074]
  secE (FM071_01275): preprotein translocase subunit SecE [K03073]
  secG (FM071_10220): preprotein translocase subunit SecG [K03075]
  secY (FM071_00965): preprotein translocase subunit SecY [K03076]
  yajC (FM071_02160): preprotein translocase subunit YajC [K03210]
  yidC (FM071_07965): membrane protein insertase YidC [K03217]
  secA (FM071_05210): preprotein translocase subunit SecA [K03070; EC 7.4.2.8]
  ftsY (FM071_06780): signal recognition particle-docking protein FtsY [K03110]
  FM071_08415: signal recognition particle protein [K03106; EC 3.6.5.4]
  FM071_01705: twin-arginine translocase TatA/TatE family subunit [K03116]
  tatB (FM071_08120): Sec-independent protein translocase subunit TatB [K03117]
  tatC (FM071_08125): twin-arginine translocase subunit TatC [K03118]
